Biosynthesis of enediyne antibiotics - Streptomyces rectiverticillatus
KEGG pathway srk01059
Organism: Streptomyces rectiverticillatus (Prokaryotes > Bacteria > Actinomycetota > Streptomyces)
Derived from the reference map by orthology, which does not show that the pathway is active here.
Class: Metabolism > Metabolism of terpenoids and polyketides

Reactions:
2-Hydroxy-5-methyl-1-naphthoate => 2,7-Dihydroxy-5-methyl-1-naphthoate. 2-Hydroxy-5-methyl-1-naphthoate + 2 Reduced ferredoxin + 2 H+ + Oxygen <=> 2,7-Dihydroxy-5-methyl-1-naphthoate + 2 Oxidized ferredoxin + H2O (R10796, EC 1.14.15.31). Catalysed by 2-hydroxy-5-methyl-1-naphthoate 7-hydroxylase: FGW37_24875.
D-Mannose 1-phosphate <=> NDP-D-mannose (R11429). Catalysed by NDP-mannose synthase: FGW37_03405.
NDP-D-mannose <=> NDP-4-oxo-6-deoxy-D-mannose (R11430). Catalysed by NDP-hexose 4,6-dehydratase: FGW37_03410.
NDP-2-amino-4-oxo-2,6-dideoxy-D-galactose <=> NDP-2-amino-2,6-dideoxy-D-galactose (R11433). Catalysed by NDP-hexose 4-ketoreductase: FGW37_03400, FGW37_21610.

Other genes on the map:
FGW37_00825: epoxide hydrolase [K21159]
